FAD biosynthesis in Paramagnetospirillum magneticum AMB-1

Class: Cofactor biosynthesis. Proteins placed by automatic annotation (unreviewed entries).

Sub-pathway: FAD from FMN
Step 1 of 1: FAD synthase (EC 2.7.7.2); riboflavin kinase (EC 2.7.1.26). Genes: amb0832 (Q2W939)
  FMN + ATP + H(+) = FAD + diphosphate [RHEA:17237]
  riboflavin + ATP = FMN + ADP + H(+) [RHEA:14357]
